MapMan bin: RNA biosynthesis > RNA polymerase II-dependent transcription > transcription co-activation > MEDIATOR complex > other components > component MED25
Species: Aegilops tauschii
Database: MapMan bin assignment (PLAZA 5.0)
Identifier: 15.3.4.4.5.1
Parent bin: RNA biosynthesis > RNA polymerase II-dependent transcription > transcription co-activation > MEDIATOR complex > other components

Genes assigned to this bin (1):
- AET5Gv20447100
